Organism: Asparagus officinalis
Source: MapMan bin assignment (PLAZA 5.0)

Genes assigned to this bin (2):
- evm.TU.AsparagusV1_04.1239.V1.1
- evm.TU.AsparagusV1_10.300.V1.1

MapMan bin: Vesicle trafficking > post-Golgi trafficking > clathrin coated vesicle (CCV) machinery > AP-2 cargo adaptor complex > small subunit sigma (AP2S)
Identifier: 22.3.1.3.4
Parent bin: Vesicle trafficking > post-Golgi trafficking > clathrin coated vesicle (CCV) machinery > AP-2 cargo adaptor complex
